Organism: Pisolithus microcarpus 441. Proteins placed by automatic annotation (unreviewed entries).

Other members. Genes: PISMIDRAFT_28273 (A0A0C9ZMH4)

Pathway: S-adenosylmethioninamine biosynthesis (amine and polyamine biosynthesis) in Pisolithus microcarpus 441.
